# Propanoate metabolism - Mesorhizobium ciceri biovar biserrulae
KEGG pathway mci00640
Organism: Mesorhizobium ciceri biovar biserrulae (Prokaryotes > Bacteria > Alphaproteobacteria > Mesorhizobium)
Projected from a reference pathway through KEGG orthologs, so not all of it need apply to this organism.
Class: Metabolism > Carbohydrate metabolism

Propanoyl-CoA metabolism, propanoyl-CoA => succinyl-CoA (module M00741, complete in this genome):
1) Propanoyl-CoA => (S)-Methylmalonyl-CoA. ATP + Propanoyl-CoA + HCO3- <=> ADP + Orthophosphate + (S)-Methylmalonyl-CoA (R01859, EC 6.4.1.3). Catalysed by propionyl-CoA carboxylase alpha subunit: Mesci_4168; propionyl-CoA carboxylase beta subunit: Mesci_3668.
2) (S)-Methylmalonyl-CoA <=> (R)-Methylmalonyl-CoA. (R)-Methylmalonyl-CoA <=> (S)-Methylmalonyl-CoA (R02765, EC 5.1.99.1). Catalysed by methylmalonyl-CoA/ethylmalonyl-CoA epimerase: Mesci_3301.
3) (R)-Methylmalonyl-CoA <=> Succinyl-CoA (R00833, EC 5.4.99.2). Catalysed by methylmalonyl-CoA mutase: Mesci_4913, Mesci_4914.

Further reactions:
  Propenoyl-CoA <=> 3-Hydroxypropionyl-CoA. 3-Hydroxypropionyl-CoA <=> Propenoyl-CoA + H2O (R03045, EC 4.2.1.17). Catalysed by enoyl-CoA hydratase: Mesci_6037; 3-hydroxyacyl-CoA dehydrogenase / enoyl-CoA hydratase / 3-hydroxybutyryl-CoA epimerase: Mesci_6001.
  3-Oxopropanoate => Acetyl-CoA. 3-Oxopropanoate + CoA + NAD+ <=> Acetyl-CoA + CO2 + NADH + H+ (R00705, EC 1.2.1.18, 1.2.1.27). Catalysed by malonate-semialdehyde dehydrogenase (acetylating) / methylmalonate-semialdehyde dehydrogenase: Mesci_1228.
  3-Oxopropanoate => Acetyl-CoA. 3-Oxopropanoate + CoA + NADP+ <=> Acetyl-CoA + CO2 + NADPH + H+ (R00706, EC 1.2.1.18). Catalysed by malonate-semialdehyde dehydrogenase (acetylating) / methylmalonate-semialdehyde dehydrogenase: Mesci_1228.
  (Z)-But-2-ene-1,2,3-tricarboxylate <=> (2S,3R)-3-Hydroxybutane-1,2,3-tricarboxylate. (2S,3R)-3-Hydroxybutane-1,2,3-tricarboxylate <=> (Z)-But-2-ene-1,2,3-tricarboxylate + H2O (R04425, EC 4.2.1.99). Catalysed by aconitate hydratase A / 2-methylisocitrate dehydratase: Mesci_0969.
  (2S,3R)-3-Hydroxybutane-1,2,3-tricarboxylate <=> Succinate. (2S,3R)-3-Hydroxybutane-1,2,3-tricarboxylate <=> Pyruvate + Succinate (R00409, EC 4.1.3.30). Catalysed by isocitrate/methylisocitrate lyase: Mesci_2416.
  Propanoyl-CoA <=> Propionyladenylate. Propionyladenylate + CoA <=> AMP + Propanoyl-CoA (R00926, EC 6.2.1.1, 6.2.1.17). Catalysed by acetyl-CoA synthetase: Mesci_1162; propionyl-CoA synthetase: Mesci_0223.
  Propionyladenylate <=> Propanoate. ATP + Propanoate <=> Diphosphate + Propionyladenylate (R01354, EC 6.2.1.1, 6.2.1.17). Catalysed by acetyl-CoA synthetase: Mesci_1162; propionyl-CoA synthetase: Mesci_0223.
  Thiamin diphosphate + 2-Oxobutanoate => 2-(alpha-Hydroxypropyl)thiamine diphosphate. 2-Oxobutanoate + Thiamin diphosphate <=> 2-(alpha-Hydroxypropyl)thiamine diphosphate + CO2 (R10996, EC 1.2.4.4). Catalysed by 2-oxoisovalerate dehydrogenase E1 component subunit alpha: Mesci_0881; 2-oxoisovalerate dehydrogenase E1 component subunit beta: Mesci_0882; 2-oxoisovalerate dehydrogenase E1 component: Mesci_0257.
  2-(alpha-Hydroxypropyl)thiamine diphosphate + Enzyme N6-(lipoyl)lysine <=> Enzyme N6-(S-propyldihydrolipoyl)lysine + Thiamin diphosphate (R10997, EC 1.2.4.4). Catalysed by 2-oxoisovalerate dehydrogenase E1 component subunit alpha: Mesci_0881; 2-oxoisovalerate dehydrogenase E1 component subunit beta: Mesci_0882; 2-oxoisovalerate dehydrogenase E1 component: Mesci_0257.
  Enzyme N6-(S-propyldihydrolipoyl)lysine => Enzyme N6-(dihydrolipoyl)lysine + Propanoyl-CoA. Propanoyl-CoA + Enzyme N6-(dihydrolipoyl)lysine <=> CoA + Enzyme N6-(S-propyldihydrolipoyl)lysine (R10998, EC 2.3.1.168). Catalysed by 2-oxoisovalerate dehydrogenase E2 component (dihydrolipoyl transacylase): Mesci_0883.
  Enzyme N6-(dihydrolipoyl)lysine => Enzyme N6-(lipoyl)lysine. Enzyme N6-(dihydrolipoyl)lysine + NAD+ <=> Enzyme N6-(lipoyl)lysine + NADH + H+ (R07618, EC 1.8.1.4). Catalysed by dihydrolipoyl dehydrogenase: Mesci_0884, Mesci_0995, Mesci_3699.
  Propanoate <=> Propanoyl-CoA. Acetyl-CoA + Propanoate <=> Acetate + Propanoyl-CoA (R00928, EC 2.8.3.1). Catalysed by propionate CoA-transferase: Mesci_1861.
  Propanoate <=> Propanoyl phosphate. ATP + Propanoate <=> ADP + Propanoyl phosphate (R01353, EC 2.7.2.1). Catalysed by acetate kinase: Mesci_3747.
  Propenoyl-CoA => Propanoyl-CoA. Propanoyl-CoA + NADP+ <=> Propenoyl-CoA + NADPH + H+ (R00919, EC 1.3.1.-). Catalysed by acrylyl-CoA reductase (NADPH): Mesci_1729.
  3-Oxopropanoate <=> beta-Alanine. L-Alanine + 3-Oxopropanoate <=> Pyruvate + beta-Alanine (R00907, EC 2.6.1.18). Catalysed by beta-alanine--pyruvate transaminase: Mesci_3099.
  beta-Alanine <=> 3-Oxopropanoate. beta-Alanine + 2-Oxoglutarate <=> 3-Oxopropanoate + L-Glutamate (R00908, EC 2.6.1.19). Catalysed by 4-aminobutyrate aminotransferase: Mesci_0044.
  Acetyl-CoA => Malonyl-CoA. ATP + Acetyl-CoA + HCO3- <=> ADP + Orthophosphate + Malonyl-CoA (R00742, EC 6.4.1.2). Catalysed by acetyl-CoA carboxylase, biotin carboxylase subunit: Mesci_3557, Mesci_5404, Mesci_6225; acetyl-CoA carboxylase carboxyl transferase subunit alpha: Mesci_1504; acetyl-CoA carboxylase carboxyl transferase subunit beta: Mesci_0452; acetyl-CoA carboxylase biotin carboxyl carrier protein: Mesci_3558, Mesci_5403, Mesci_6224, Mesci_6226.
  (S)-Methylmalonate semialdehyde => Propanoyl-CoA. (S)-Methylmalonate semialdehyde + CoA + NAD+ <=> Propanoyl-CoA + CO2 + NADH + H+ (R00935, EC 1.2.1.27). Catalysed by malonate-semialdehyde dehydrogenase (acetylating) / methylmalonate-semialdehyde dehydrogenase: Mesci_1228.
  Succinate <=> Succinyl-CoA. ATP + Succinate + CoA <=> ADP + Orthophosphate + Succinyl-CoA (R00405, EC 6.2.1.5). Catalysed by succinyl-CoA synthetase alpha subunit: Mesci_0990; succinyl-CoA synthetase beta subunit: Mesci_0988.
  Methylglyoxal => Hydroxyacetone. Methylglyoxal + NADH + H+ <=> Hydroxyacetone + NAD+ (R10718, EC 1.1.1.-). Catalysed by methylglyoxal reductase: Mesci_1629.
  (S)-Lactate <=> Lactoyl-CoA. Lactoyl-CoA + Propanoate <=> (S)-Lactate + Propanoyl-CoA (R01449, EC 2.8.3.1). Catalysed by propionate CoA-transferase: Mesci_1861.

Compounds on the reference map, across all species:
Acetyl-CoA; Succinate; Thiamin diphosphate; Malonyl-CoA; Succinyl-CoA; beta-Alanine; Propanoyl-CoA; 2-Oxobutanoate; Glycerone phosphate; Propanoate; (S)-Lactate; 3-Oxopropanoate; (S)-Lactaldehyde; Propanal; Acrylic acid; Methylglyoxal; Propane-1,2-diol; (S)-Methylmalonyl-CoA; Propynoate; Lactoyl-CoA; Propenoyl-CoA; 3-Hydroxypropanoate; (R)-Methylmalonyl-CoA; Methylmalonate; 2-Methylcitrate; beta-Alanyl-CoA; Propanoyl phosphate; (Z)-But-2-ene-1,2,3-tricarboxylate; (2S,3R)-3-Hydroxybutane-1,2,3-tricarboxylate; Hydroxyacetone; 3-Hydroxypropionyl-CoA; Propane-1-ol; Propionyladenylate; 2-Hydroxybutanoic acid; 3-Oxopropionyl-CoA; (S)-Methylmalonate semialdehyde; Enzyme N6-(lipoyl)lysine; Enzyme N6-(dihydrolipoyl)lysine; 2-(alpha-Hydroxypropyl)thiamine diphosphate; Enzyme N6-(S-propyldihydrolipoyl)lysine; 2-Methyl-trans-aconitate

Modules complete in this genome:
  Propanoyl-CoA metabolism, propanoyl-CoA => succinyl-CoA (M00741)

Related pathways:
  Glycolysis / Gluconeogenesis; Citrate cycle (TCA cycle); Glycine, serine and threonine metabolism; Cysteine and methionine metabolism; Valine, leucine and isoleucine degradation; beta-Alanine metabolism; Pyruvate metabolism; C5-Branched dibasic acid metabolism; Pantothenate and CoA biosynthesis
